Gluconeogenesis in Holzapfeliella floricola DSM 23037 = JCM 16512

Class: Carbohydrate biosynthesis. Proteins placed by automatic annotation (unreviewed entries).

Member: glucose-6-phosphate isomerase (EC 5.3.1.9). Genes: pgi (FC86_GL000644, A0A0R2DJB1)
  alpha-D-glucose 6-phosphate = beta-D-fructose 6-phosphate [RHEA:11816]
Member: triose-phosphate isomerase (EC 5.3.1.1). Genes: tpiA (FC86_GL000606, A0A0R2DHJ1)
  D-glyceraldehyde 3-phosphate = dihydroxyacetone phosphate [RHEA:18585]
